EMBL GEMs Streptococcus suis BM407: Pentose phosphate pathway
Organism: Streptococcus suis BM407
10 reactions and 13 genes.
The model file names no subsystems; reactions are grouped by the subsystem or pathway that their identifiers have in BiGG, VMH, KEGG or MetaCyc, so a group may be only a fragment of its pathway.

- 2-Dehydro-3-deoxy-D-gluconate 6-phosphate → Glyceraldehyde 3-phosphate + Pyruvate in the cytosol. 2-dehydro-3-deoxy-phosphogluconate aldolase (EC 4.1.2.55), encoded by YP_003028486.1 or YP_003028536.1.
- Glyceraldehyde 3-phosphate + Sedoheptulose 7-phosphate ⇌ D-Erythrose 4-phosphate + D-Fructose 6-phosphate in the cytosol. Transaldolase (EC 2.2.1.2), encoded by YP_003028895.1.
- D-Erythrose 4-phosphate + D-Xylulose 5-phosphate ⇌ D-Fructose 6-phosphate + Glyceraldehyde 3-phosphate in the cytosol. Transketolase (EC 2.2.1.1), encoded by YP_003029598.1 or (YP_003027954.1 and YP_003027955.1).
- Alpha-D-Ribose 5-phosphate + D-Xylulose 5-phosphate ⇌ Glyceraldehyde 3-phosphate + Sedoheptulose 7-phosphate in the cytosol. Transketolase (EC 2.2.1.1), encoded by YP_003029598.1 or (YP_003027954.1 and YP_003027955.1).
- D-Glucose 6-phosphate + NADP+ ⇌ 6-phospho-D-glucono-1,5-lactone + H+ + NADPH in the cytosol. Glucose 6-phosphate dehydrogenase (EC 1.1.1.49), encoded by YP_003028516.1.
- 6-phospho-D-glucono-1,5-lactone + H2O → 6-Phospho-D-gluconate + H+ in the cytosol. 6-phosphogluconolactonase (EC 3.1.1.31), encoded by YP_003029096.1.
- 6-Phospho-D-gluconate + NADP+ → CO2 + NADPH + D-Ribulose 5-phosphate in the cytosol. Phosphogluconate dehydrogenase (EC 1.1.1.44), encoded by YP_003029312.1.
- D-Ribulose 5-phosphate ⇌ D-Xylulose 5-phosphate in the cytosol. Ribulose 5-phosphate 3-epimerase (EC 5.1.3.1), encoded by YP_003029544.1.
- Alpha-D-Ribose 5-phosphate ⇌ D-Ribulose 5-phosphate in the cytosol. Ribose-5-phosphate isomerase (EC 5.3.1.6), encoded by YP_003028484.1 or YP_003029053.1.
- D-Glucose 6-phosphate ⇌ Beta D glucose 6 phosphate in the cytosol. Glucose 6 phosphate isomerase (EC 5.3.1.9), encoded by YP_003029595.1.

Genes: YP_003028486.1, YP_003028536.1, YP_003028516.1, YP_003029595.1, YP_003029312.1, YP_003029096.1, YP_003029544.1, YP_003028484.1, YP_003029053.1, YP_003028895.1, YP_003029598.1, YP_003027954.1, YP_003027955.1